beta-Lactam resistance - Bradyrhizobium brasilense CB627
KEGG pathway bbra01501
Organism: Bradyrhizobium brasilense CB627 (Prokaryotes > Bacteria > Alphaproteobacteria > Bradyrhizobium)
The steps and any description are KEGG's general ones. This genome's genes are matched to them by orthology.
Class: Human Diseases > Drug resistance: antimicrobial

The beta-lactam antibiotics are the most widely used group of antibiotics, which exert their effect by interfering with the structural crosslinking of peptidoglycans in bacterial cell walls. Over the past decades, a rapid increase in the number of beta-lactam-resistant clinical isolates is observed. Bacterial resistance to beta-lactam antibiotics can be achieved by any of the following strategies: producing inactivating enzymes called beta-lactamases, altering the beta-lactam targets of penicillin-binding proteins (PBPs), reducing transport of beta-lactams into the periplasmic space via changes in porins, and using the mechanisms for exclusion of beta-lactams by way of efflux pumps. Resistance may result from intrinsic properties of organisms, through gene mutations, and through plasmid- and transposon-specified genes.

## Interactions and regulation (reference wiring, genes placed by orthology)
- Key: -> activation, -| inhibition, => induced expression, =| repressed expression, --- binding, -+- dissociation, ..> indirect effect, -/- lost interaction, ... state change.
- UDPMurNAc(oyl-L-Ala-D-gamma-Glu-L-Lys-D-Ala-D-Ala) -| QA636_10365 [ampR]
- QA636_10365 [ampR] =| QA636_25600 [ampC]/QA636_32765 [ampC]
- QA636_25600 [ampC]/QA636_32765 [ampC] -| beta-Lactam antibiotics
- beta-Lactam antibiotics -| QA636_24105 [mrcA] group (QA636_24105 [mrcA], QA636_26490 [mrcA], QA636_29940 [mrcA], QA636_42240 [mrcA]); QA636_13255 [ftsI]; the complex of QA636_02625 [acrB] group (QA636_02625 [acrB], QA636_30745 [acrB], QA636_38495 [acrB], QA636_41145 [acrB], QA636_42460 [acrB]) + QA636_30740 [acrA]/QA636_38500 [acrA]/QA636_42465 [acrA] + QA636_22310 [tolC] group (QA636_22310 [tolC], QA636_30160 [tolC], QA636_22250 [oprM], QA636_24205 [oprM])
- beta-Lactam antibiotics -> QA636_03605 [ampG] (indirect effect)
- QA636_03605 [ampG] -> nagZ/QA636_02435 [nagZ] (indirect effect)
- nagZ/QA636_02435 [nagZ] -| QA636_10365 [ampR] (indirect effect)
- blaOXA -| beta-Lactam antibiotics
- bla -| beta-Lactam antibiotics
- blaBJP -| beta-Lactam antibiotics

## Genes
- QA636_03605: AmpG family muropeptide MFS transporter [K08218]
- QA636_02435: glycoside hydrolase family 3 N-terminal domain-containing protein [K01207; EC 3.2.1.52]
- nagZ (QA636_23505): beta-N-acetylhexosaminidase [K01207; EC 3.2.1.52]
- QA636_10365: LysR family transcriptional regulator [K17850]
- QA636_25600: serine hydrolase [K01467; EC 3.5.2.6]
- QA636_32765: serine hydrolase [K01467; EC 3.5.2.6]
- bla (QA636_10360): class A beta-lactamase [K17836; EC 3.5.2.6]
- QA636_30740: efflux RND transporter periplasmic adaptor subunit [K03585]
- QA636_38500: efflux RND transporter periplasmic adaptor subunit [K03585]
- QA636_42465: efflux RND transporter periplasmic adaptor subunit [K03585]
- QA636_02625: efflux RND transporter permease subunit [K18138]
- QA636_30745: efflux RND transporter permease subunit [K18138]
- QA636_38495: multidrug efflux RND transporter permease subunit [K18138]
- QA636_41145: multidrug efflux RND transporter permease subunit [K18138]
- QA636_42460: multidrug efflux RND transporter permease subunit [K18138]
- QA636_22250: efflux transporter outer membrane subunit [K18139]
- QA636_24205: efflux transporter outer membrane subunit [K18139]
- QA636_22310: TolC family outer membrane protein [K12340]
- QA636_30160: TolC family outer membrane protein [K12340]
- QA636_24105: penicillin-binding protein 1A [K05366; EC 2.4.99.28, 3.4.16.4]
- QA636_26490: penicillin-binding protein 1A [K05366; EC 2.4.99.28, 3.4.16.4]
- QA636_29940: PBP1A family penicillin-binding protein [K05366; EC 2.4.99.28, 3.4.16.4]
- QA636_42240: penicillin-binding protein 1A [K05366; EC 2.4.99.28, 3.4.16.4]
- QA636_13255: penicillin-binding protein 2 [K03587; EC 3.4.16.4]
- blaBJP (QA636_10655): BJP family subclass B3 metallo-beta-lactamase [K17837; EC 3.5.2.6]
- blaOXA (QA636_19515): class D beta-lactamase [K17838; EC 3.5.2.6]
